Acetyl-CoA biosynthesis in Saccharopolyspora elongata

Class: Metabolic intermediate biosynthesis. Proteins placed by automatic annotation (unreviewed entries).

Sub-pathway: acetyl-CoA from acetate
Step 1 of 2: acetate kinase (EC 2.7.2.1). Genes: ackA (E1288_42595, A0A4R4XW25)
  acetate + ATP = acetyl phosphate + ADP [RHEA:11352]
